EMBL GEMs Lysobacter arseniciresistens ZS79: Exchange and demand reactions
Organism: Lysobacter arseniciresistens ZS79
127 reactions.

Boundary reactions, extracellular space, both ways: D-Glucose; H2O; H+; 2-Phosphoglycolate; 3,4-Dihydroxybenzoate; L-Leucine; 3-Oxoadipate; L-alanine-D-glutamate-meso-2,6-diaminoheptanedioate; 4-Aminobenzoate; 4-Hydroxybenzaldehyde; 4-Hydroxybenzoate; L-Alanine; Chloride; L-alanine-D-glutamate-meso-2,6-diaminoheptanedioate-D-alanine; Dextrin; Acetaldehyde; Acetate; Choline; Phosphate; R Acetoin; Adenosine; Ammonium; D-Alanyl-D-alanine; D-Alanine; Glycine; L-Serine; L-Threonine; L-Arginine; N-Acetyl-D-glucosamine(anhydrous)N-Acetylmuramic acid; Fe3+; L-Lysine; L-Aspartate; Arsenite; Arsenate; Potassium; L-Proline; Methanol; Butyrate (n-C4:0); Benzaldehyde; Benzoate; Calcium; 1,5-Diaminopentane; Citrate; Magnesium; Mn2+; Co2+; Zinc; Succinate; Formate; Cold adapted KDO(2)-lipid (A); CO2; Coenzyme A; Cu2+; Cu+; O2; L-Glutamate; Cytidine; Diacetyl; Deoxyadenosine; Decanoate (n-C10:0); Deoxycytidine; Dodecanoate (n-C12:0); Deoxyuridine; Phosphoethanolamine KDO(2)-lipid (A); Hexadecanoate (n-C16:0); Hexadecenoate (n-C16:1); Octadecanoate (n-C18:0); Octadecenoate (n-C18:1); Tetradecanoate (n-C14:0); Ethanol; H2; Formaldehyde; Fe2+; Enterochelin; Fe-enterobactin; D-Fructose; Sn-Glycero-3-phosphoethanolamine; D-Gluconate; D-Glucuronate; Glycine betaine; Glycolate; Glycerol; Guanine; Hydrogen sulfide; 4-Hydroxyphenylacetate; Hypoxanthine; L-Isoleucine; Myo-Inositol; KDO(2)-lipid IV(A); L-Lactate; Maltoheptaose; D-Mannose 6-phosphate; L-Methionine; Nitrous oxide; NMN; Nitrite; N Ribosylnicotinamide C11H15N2O5; Nitrate; Nitric oxide; Uridine; Undecaprenyl diphosphate galactose-rhamnose-mannose-abequose-acetyl; Octanoate (n-C8:0); Propionate (n-C3:0); O-Phospho-L-serine; Pyruvate; Sulfate; L-Valine; Spermidine; Urea; Salmochelin-S4-Fe-III; Salmochelin-S4; Sulfite; Sulfur; Sucrose; D-tartrate; Thymidine; Toluene; Thiosulfate; Tetradecenoate (n-C14:1); Uracil; Xanthine.
Boundary reactions, cytosol, leaves the system: 2-Octaprenyl-6-hydroxyphenol; 4-Hydroxy-benzyl alcohol; 5'-deoxyribose; Heme O; Lipoate (protein bound); Siroheme.